Organism: Pisum sativum
Source: MapMan bin assignment (PLAZA 5.0)

Genes assigned to this bin (5):
Psat1g216120, Psat1g216200, Psat1g216240, Psat3g153240, Psat7g099040

MapMan bin: Multi-process regulation > Programmed Cell Death (PCD) system > vacuole-mediated cell death > metacaspase-like regulator (MCP1)
Identifier: 27.2.4.2
Parent bin: Multi-process regulation > Programmed Cell Death (PCD) system > vacuole-mediated cell death
